Lipid IV(A) biosynthesis in Salinivirga cyanobacteriivorans

Class: Glycolipid biosynthesis. Proteins placed by automatic annotation (unreviewed entries).

Sub-pathway: lipid IV(A) from (3R)-3-hydroxytetradecanoyl-[acyl-carrier-protein] and UDP-N-acetyl-alpha-D-glucosamine
Step 2 of 6: UDP-3-O-acyl-N-acetylglucosamine deacetylase (EC 3.5.1.108); 3-hydroxyacyl-[acyl-carrier-protein] dehydratase (EC 4.2.1.59). Genes: lpxC (L21SP5_02389, A0A0S2I192)
  a UDP-3-O-[(3R)-3-hydroxyacyl]-N-acetyl-alpha-D-glucosamine + H2O = a UDP-3-O-[(3R)-3-hydroxyacyl]-alpha-D-glucosamine + acetate [RHEA:67816]
  a (3R)-hydroxyacyl-[ACP] = a (2E)-enoyl-[ACP] + H2O [RHEA:13097]
Step 6 of 6: tetraacyldisaccharide 4'-kinase (EC 2.7.1.130). Genes: lpxK (L21SP5_02503, A0A0S2I1E5)
  a lipid A disaccharide + ATP = a lipid IVA + ADP + H(+) [RHEA:67840]
